Organism: Marchantia polymorpha
Source: MapMan bin assignment (MapMan store resource 538)

Subgroup 1 (3):
mapoly0001s0253, mapoly0037s0125, mapoly0177s0006

Subgroup 3 (1):
mapoly0117s0034

Subgroup 4 (1):
mapoly0037s0125

MapMan bin: Lipid metabolism > glycerolipid metabolism > glycerolipid degradation > phospholipase activities > phospholipase D activities
Identifier: 5.2.10.2.4
Parent bin: Lipid metabolism > glycerolipid metabolism > glycerolipid degradation > phospholipase activities
Child terms with annotated genes: Lipid metabolism > glycerolipid metabolism > glycerolipid degradation > phospholipase activities > phospholipase D activities > phospholipase D (PLD-alpha) (3); Lipid metabolism > glycerolipid metabolism > glycerolipid degradation > phospholipase activities > phospholipase D activities > phospholipase D (PLD-delta) (1); Lipid metabolism > glycerolipid metabolism > glycerolipid degradation > phospholipase activities > phospholipase D activities > phospholipase D (PLD-epsilon) (1)
